One subsystem of 2838947.3 (emmamglass/ProbioticsAndWomensHealth), a genome-scale metabolic model of Enterobacter quasimori: 30 reactions and 37 genes.
The model file names no subsystems; reactions are grouped by the subsystem or pathway that their identifiers have in BiGG, VMH, KEGG or MetaCyc, so a group may be only a fragment of its pathway.
The model names genes by KEGG entries, such as nbr:O3I_016765. These are probably homologs, not this organism's own genes.

1. (S)-4-Amino-5-oxopentanoate 4,5-aminomutase, EC 5.4.3.8
   L-Glutamate1-semialdehyde <=> 5-Aminolevulinate  (cytosol)
   Genes: nbr:O3I_016765 or lni:CWR52_08195

2. 5-Aminolevulinate hydro-lyase(adding 5-aminolevulinate and, EC 4.2.1.24
   2 5-Aminolevulinate => Porphobilinogen + 2 H2O + H+  (cytosol)
   Genes: esh:C1N69_04610

3. (4-[2-carboxyethyl]-3-[carboxymethyl]pyrrol-2-yl)methyltransferase (hydrolysing), EC 2.5.1.61, 4.3.1.8
   H2O + 4 Porphobilinogen => 4 NH3 + Hydroxymethylbilane  (cytosol)
   Genes: eau:DI57_19380

4. Hydroxymethylbilane hydro-lyase(cyclizing), EC 4.2.1.75
   Hydroxymethylbilane <=> H2O + UroporphyrinogenIII  (cytosol)
   Genes: esh:C1N69_22145

5. Uroporphyrinogen Methyltransferase, EC 2.1.1.107
   UroporphyrinogenIII + 2 S-Adenosyl-L-methionine <=> 2 S-Adenosyl-homocysteine + H+ + Precorrin 2  (cytosol)
   Genes: mcun:NCTC10297_01190 or end:A4308_06270 or enx:NI40_017645 or eclz:LI64_19960

6. Precorrin 5 <=> Precorrin 6X, EC 2.1.1.152
   Precorrin 5 + H2O + S-Adenosyl-L-methionine <=> Precorrin 6A + S-Adenosyl-homocysteine + Acetate + 2 H+  (cytosol)
   Genes: mbry:B1812_16085

7. S-Adenosyl-L-Methionine:Cobalt-Precorrin-5B (C1)-Methyltransferase, EC 2.1.1.195
   Cobalt-precorrin 5B + S-Adenosyl-L-methionine <=> Cobalt-precorrin 6 + S-Adenosyl-homocysteine + H+  (cytosol)
   Genes: pth:PTH_0951 or fpa:FPR_29210 or fpra:CG447_11805

8. S-Adenosyl-L-Methionine:1-Precorrin-6Y C5,15-Methyltransferase (C-12-Decarboxylating), EC 2.1.1.132
   Precorrin 6B + 2 S-Adenosyl-L-methionine <=> Precorrin 8 + CO2 + 2 S-Adenosyl-homocysteine + 2 H+  (cytosol)
   Genes: day:FV141_07140

9. S-Adenosyl-L-methionine:uroporphyrin-III C-methyltransferase, EC 1.3.1.76
   Precorrin 2 + NAD <=> NADH + 2 H+ + Sirohydrochlorin  (cytosol)
   Genes: mcun:NCTC10297_01190 or enx:NI40_017645 or eclz:LI64_19960

10. Anaerobic Cobalt Chelatase, EC 4.99.1.3
   Co2+ + Sirohydrochlorin <=> Cobalt-precorrin 2 + 2 H+  (cytosol)
   Genes: kal:KALB_1452

11. Sirohydrochlorin Ferrochelatase, EC 4.99.1.4
   Sirohydrochlorin + Fe2+ <=> Siroheme + 2 H+  (cytosol)
   Genes: mcun:NCTC10297_01190 or enx:NI40_017645 or eclz:LI64_19960

12. Uroporphyrinogen Iii Decarboxylase, EC 4.1.1.37
   4 H+ + UroporphyrinogenIII => 4 CO2 + CoproporphyrinogenIII  (cytosol)
   Genes: lni:CWR52_11405

13. Coproporphyrinogen-Iii:S-Adenosyl-L-Methionine Oxidoreductase(Decarboxylating), EC 1.3.98.3, 1.3.99.22
   CoproporphyrinogenIII + 2 S-Adenosyl-L-methionine <=> 2 5'-Deoxyadenosine + 2 CO2 + 2 L-Methionine + ProtoporphyrinogenIX  (cytosol)
   Genes: dmt:DESME_10785 or bhan:CGC63_04135 or ern:BFV67_21925

14. protoporphyrinogen IX:menaquinone oxidoreductase, EC 1.3.5.3
   ProtoporphyrinogenIX + 3 mql7 <=> Protoporphyrin + 3 Menaquinol  (cytosol)
   Genes: ern:BFV67_21070

15. FCLT, EC 4.99.1.1
   Protoporphyrin + Fe2+ <=> Heme + 2 H+  (cytosol)
   Genes: lni:CWR52_06980

16. Heme O Biosynthesis, EC 2.5.1.-
   Farnesyldiphosphate + H2O + Heme <=> hemeO + PPi + H+  (cytosol)
   Genes: enl:A3UG_05055

17. Magnesium-protoporphyrin IX chelatase, EC 6.6.1.1
   Mg + H2O + ATP + Protoporphyrin <=> Mg-protoporphyrin IX + ADP + Phosphate + 3 H+  (cytosol)
   Genes: sta:STHERM_c13550

18. Protoporphyrinogen Oxidase (Ppox), EC 1.3.3.4
   3 O2 + 2 ProtoporphyrinogenIX <=> 6 H2O + 2 Protoporphyrin  (cytosol)
   Genes: csp:WM42_1051

19. Coproporphyrinogen Iii Oxidase, EC 1.3.3.3
   O2 + 2 H+ + CoproporphyrinogenIII => 2 H2O + 2 CO2 + ProtoporphyrinogenIX  (cytosol)
   Genes: eau:DI57_03110

20. Ferroxidase, Iron Ii:Oxygen Oxidoreductase, EC 1.16.3.1
   O2 + 4 H+ + 4 Fe2+ <=> 4 fe3 + 2 H2O  (cytosol)
   Genes: ecle:ECNIH2_21415 or gau:GAU_3352 or pseh:XF36_24660 or mgy:MGMSRv2__0909

21. CobT, EC 2.4.2.21
   Dimethylbenzimidazole + Nicotinate ribonucleotide <=> H+ + Niacin + alpha-Ribazole 5'-phosphate  (cytosol)
   Genes: bpsa:BBU_1201 or bpl:BURPS1106A_1037

22. alpha-ribazole 5-phosphate phosphatase, EC 3.1.3.73
   alpha-Ribazole 5'-phosphate + H2O => alpha-Ribazole + Phosphate  (cytosol)
   Genes: kre:GWK63_00375

23. Adenosylcobinamide-Phosphate Synthase, EC 6.3.1.10
   (R)-1-Aminopropan-2-yl phosphate + Adenosylcobyric acid + ATP <=> Adenosyl cobinamide phosphate + ADP + Phosphate + H+  (cytosol)
   Genes: thv:ADU37_CDS17790 or cpau:EHF44_10090

24. adenosylcobyric acid:(R)-1-aminopropan-2-ol ligase (ADP-forming), EC 6.3.1.10
   1-Aminopropan-2-ol + ATP + Adenosylcobyric acid <=> Adenosyl cobinamide + ADP + Phosphate + H+  (cytosol)
   Genes: thv:ADU37_CDS17790 or cpau:EHF44_10090

25. ATP:cobinamide Cobeta-adenosyltransferase, EC 2.5.1.17
   Cobinamide + ATP <=> Triphosphate + Adenosyl cobinamide  (cytosol)
   Genes: enc:ECL_01734

26. ATP:cob(I)yrinic acid-a,c-diamide Cobeta-adenosyltransferase, EC 2.5.1.17
   Cob(I)yrinate diamide + ATP <=> Adenosyl cobyrinate diamide + Triphosphate  (cytosol)
   Genes: enc:ECL_01734

27. Atp:Cob(I)Alamin Co-Beta-Adenosyltransferase, EC 2.5.1.17
   Cbl + ATP <=> Calomide + Triphosphate  (cytosol)
   Genes: enc:ECL_01734

28. RXN-10642, EC 4.1.1.37
   UroporphyrinogenI + 4 H+ => CoproporphyrinogenI + 4 CO2  (cytosol)
   Genes: lni:CWR52_11405

29. NADH:cob(III)alamine oxidoreductase, EC 1.16.1.3
   2 Vitamin B12r + 2 H2O + NAD + H+ <=> 2 Aquacobalamin + NADH  (cytosol)
   Genes: eclz:LI64_01195

30. Bilirubin:oxygen oxidoreductase, EC 1.3.3.5
   2 Bilirubin + O2 => 2 Biliverdin + 2 H2O  (cytosol)
   Genes: pue:FV140_01735

Subsystem: Porphyrin and chlorophyll metabolism